Organism: Avicennia marina
Source: MapMan bin assignment (PLAZA 5.0)

Genes assigned to this bin (1):
- MSTRG.23242

MapMan bin: Secondary metabolism > phenolics > flavonoid biosynthesis > anthocyanidins > dihydroflavonol 4-reductase
Identifier: 9.2.2.10.1
Parent bin: Secondary metabolism > phenolics > flavonoid biosynthesis > anthocyanidins
